Arachidonic acid metabolism - Luteimonas yindakuii
KEGG pathway lus00590
Organism: Luteimonas yindakuii (Prokaryotes > Bacteria > other Gammaproteobacteria > Luteimonas)
The steps and any description are KEGG's general ones. This genome's genes are matched to them by orthology.
Class: Metabolism > Lipid metabolism

Reactions
  Phosphatidylcholine <=> Arachidonate. Phosphatidylcholine + H2O <=> 1-Acyl-sn-glycero-3-phosphocholine + Arachidonate (R01317, EC 3.1.1.4). Catalysed by phospholipase A1/A2: E5843_10260.
  Leukotriene A4 => Leukotriene B4. Leukotriene A4 + H2O <=> Leukotriene B4 (R03057, EC 3.3.2.6). Catalysed by leukotriene-A4 hydrolase: E5843_02060.
